Fatty acid biosynthesis in Methylobacterium radiodurans

Class: Lipid metabolism. Proteins placed by automatic annotation (unreviewed entries).

Member: enoyl-[acyl-carrier-protein] reductase (NADH) (EC 1.3.1.9). Genes: DK427_07715 (A0A2U8VQE2), DK427_25070 (A0A2U8VXV2)
  a 2,3-saturated acyl-[ACP] + NAD(+) = a (2E)-enoyl-[ACP] + NADH + H(+) [RHEA:10240]
Member: beta-ketoacyl-[acyl-carrier-protein] synthase III (EC 2.3.1.180). Genes: fabH (DK427_24055, A0A2U8VXC2)
  malonyl-[ACP] + acetyl-CoA + H(+) = 3-oxobutanoyl-[ACP] + CO2 + CoA [RHEA:12080]
Member: 3-hydroxyacyl-[acyl-carrier-protein] dehydratase (EC 4.2.1.59); trans-2-decenoyl-[acyl-carrier-protein] isomerase (EC 5.3.3.14). Genes: fabA (DK427_07705, A0A2U8VQ47)
  a (3R)-hydroxyacyl-[ACP] = a (2E)-enoyl-[ACP] + H2O [RHEA:13097]
  (3R)-hydroxydecanoyl-[ACP] = (2E)-decenoyl-[ACP] + H2O [RHEA:41860]
  (2E)-decenoyl-[ACP] = (3Z)-decenoyl-[ACP] [RHEA:23568]
Member: 3-oxoacyl-[acyl-carrier-protein] reductase (EC 1.1.1.100). Genes: fabG (DK427_10780, A0A2U8VRT6)
  a (3R)-hydroxyacyl-[ACP] + NADP(+) = a 3-oxoacyl-[ACP] + NADPH + H(+) [RHEA:17397]
Member: beta-ketoacyl-[acyl-carrier-protein] synthase I (EC 2.3.1.41); beta-ketoacyl-[acyl-carrier-protein] synthase II (EC 2.3.1.179). Genes: fabF (DK427_10770, A0A2U8VQW0)
  a fatty acyl-[ACP] + malonyl-[ACP] + H(+) = a 3-oxoacyl-[ACP] + holo-[ACP] + CO2 [RHEA:22836]
  (9Z)-hexadecenoyl-[ACP] + malonyl-[ACP] + H(+) = 3-oxo-(11Z)-octadecenoyl-[ACP] + holo-[ACP] + CO2 [RHEA:55040]
Other members. Genes: accB (DK427_02570, A0A2U8VMC9), acpP (DK427_10775, A0A2U8VRR6)
